Pyrimidine synthesis in Blautia producta ERR2221380
Subsystem of AGORA2 Blautia producta ERR2221380, a genome-scale metabolic model of Blautia producta ERR2221380, version 2.01. It holds 23 reactions and 21 genes.

- 2 ATP + L-glutamine + H2O + Bicarbonate -> 2 ADP + Carbamoyl phosphate + L-glutamate + 2 H+ + phosphate in the cytosol. Carbamoyl-Phosphate Synthase (Glutamine-Hydrolysing) (EC 6.3.5.5), encoded by (ERR2221380.contigs.RAST.CDS.2104 or ERR2221380.contigs.RAST.CDS.1189) and ERR2221380.contigs.RAST.CDS.1190.
- L-aspartate + Carbamoyl phosphate -> N-Carbamoyl-L-aspartate + H+ + phosphate in the cytosol. aspartate carbamoyltransferase (EC 2.1.3.2), encoded by ERR2221380.contigs.RAST.CDS.1107 or ERR2221380.contigs.RAST.CDS.1108.
- (S)-dihydroorotate + H2O <-> N-Carbamoyl-L-aspartate + H+ in the cytosol. Dihydroorotase (EC 3.5.2.3), encoded by ERR2221380.contigs.RAST.CDS.272.
- ATP + L-glutamine + H2O + UTP -> ADP + CTP + L-glutamate + 2 H+ + phosphate in the cytosol. CTP Synthase (Glutamine) (EC 6.3.4.2), encoded by ERR2221380.contigs.RAST.CDS.3191.
- (S)-dihydroorotate + Ubiquinone-8 -> Orotate + Ubiquinol-8 in the cytosol. dihydoorotic acid dehydrogenase (quinone8) (EC 1.3.5.2), encoded by ERR2221380.contigs.RAST.CDS.274 and ERR2221380.contigs.RAST.CDS.275.
- Orotate + 5-Phospho-alpha-D-ribose 1-diphosphate -> Orotidine 5-phosphate + Diphosphate in the cytosol. Orotidine-5-phosphate pyrophosphate phosphoribosyltransferase (EC 2.4.2.10), encoded by ERR2221380.contigs.RAST.CDS.276.
- H+ + Orotidine 5-phosphate -> CO2 + UMP in the cytosol. Orotidine-5-Phosphate Decarboxylase (EC 4.1.1.23), encoded by ERR2221380.contigs.RAST.CDS.273.
- (S)-dihydroorotate + Menaquinone 8 -> Menaquinol 8 + Orotate in the cytosol. dihydroorotic acid (menaquinone-8) (EC 1.3.5.2), encoded by ERR2221380.contigs.RAST.CDS.275 and ERR2221380.contigs.RAST.CDS.274.
- ATP + Uridine -> ADP + H+ + UMP in the cytosol. Uridine Kinase (ATP:Uridine) (EC 2.7.1.213, 2.7.1.48), encoded by ERR2221380.contigs.RAST.CDS.3535 or ERR2221380.contigs.RAST.CDS.1103.
- Cytidine + dCTP -> CMP + dCDP + H+ in the cytosol. cytidine kinase (dCTP:Cytidine) (EC 2.7.1.48), encoded by ERR2221380.contigs.RAST.CDS.3535.
- Cytidine + dUTP -> CMP + dUDP + H+ in the cytosol. cytidine kinase (dUTP:Cytidine) (EC 2.7.1.48), encoded by ERR2221380.contigs.RAST.CDS.3535.
- Cytidine + dATP -> CMP + dADP + H+ in the cytosol. cytidine kinase (dATP:Cytidine) (EC 2.7.1.48), encoded by ERR2221380.contigs.RAST.CDS.3535.
- Cytidine + dGTP -> CMP + dGDP + H+ in the cytosol. cytidine kinase (dGTP:Cytidine) (EC 2.7.1.48), encoded by ERR2221380.contigs.RAST.CDS.3535.
- Cytidine + dTTP -> CMP + dTDP + H+ in the cytosol. cytidine kinase (dTTP:Cytidine) (EC 2.7.1.48), encoded by ERR2221380.contigs.RAST.CDS.3535.
- GTP + Uridine -> GDP + H+ + UMP in the cytosol. uridine kinase (GTP:Uridine) (EC 2.7.1.48), encoded by ERR2221380.contigs.RAST.CDS.3535 or ERR2221380.contigs.RAST.CDS.1103.
- ITP(3-) + Uridine -> H+ + IDP(3-) + UMP in the cytosol. uridine kinase (ITP:Uridine) (EC 2.7.1.48), encoded by ERR2221380.contigs.RAST.CDS.3535 or ERR2221380.contigs.RAST.CDS.1103.
- Uridine + UTP -> H+ + UDP + UMP in the cytosol. uridine kinase (UTP:Uridine) (EC 2.7.1.48), encoded by ERR2221380.contigs.RAST.CDS.3535.
- dCTP + Uridine -> dCDP + H+ + UMP in the cytosol. uridine kinase (dCTP:Uridine) (EC 2.7.1.48), encoded by ERR2221380.contigs.RAST.CDS.3535.
- dUTP + Uridine -> dUDP + H+ + UMP in the cytosol. uridine kinase (dUTP:Uridine) (EC 2.7.1.48), encoded by ERR2221380.contigs.RAST.CDS.3535.
- dATP + Uridine -> dADP + H+ + UMP in the cytosol. uridine kinase (dATP:Uridine) (EC 2.7.1.48), encoded by ERR2221380.contigs.RAST.CDS.3535.
- dGTP + Uridine -> dGDP + H+ + UMP in the cytosol. uridine kinase (dGTP:Uridine) (EC 2.7.1.48), encoded by ERR2221380.contigs.RAST.CDS.3535.
- dTTP + Uridine -> dTDP + H+ + UMP in the cytosol. uridine kinase (dTTP:Uridine) (EC 2.7.1.48), encoded by ERR2221380.contigs.RAST.CDS.3535.
- alpha-D-Ribose 5-phosphate + uracil <-> H2O + Pseudouridine 5-phosphate in the cytosol. yUMP synthetase (EC 4.2.1.70), encoded by (ERR2221380.contigs.RAST.CDS.4794 and (ERR2221380.contigs.RAST.CDS.4117 or ERR2221380.contigs.RAST.CDS.264)) or (unknown gene and ERR2221380.contigs.RAST.CDS.3885 and (ERR2221380.contigs.RAST.CDS.5563 or ERR2221380.contigs.RAST.CDS.4655 or ERR2221380.contigs.RAST.CDS.5122) and ERR2221380.contigs.RAST.CDS.3890 and unknown genes.

Genes: ERR2221380.contigs.RAST.CDS.1107, ERR2221380.contigs.RAST.CDS.1108, ERR2221380.contigs.RAST.CDS.2104, ERR2221380.contigs.RAST.CDS.1189, ERR2221380.contigs.RAST.CDS.1190, ERR2221380.contigs.RAST.CDS.3191, ERR2221380.contigs.RAST.CDS.274, ERR2221380.contigs.RAST.CDS.275, ERR2221380.contigs.RAST.CDS.272, ERR2221380.contigs.RAST.CDS.273, ERR2221380.contigs.RAST.CDS.276, ERR2221380.contigs.RAST.CDS.3535, ERR2221380.contigs.RAST.CDS.1103, ERR2221380.contigs.RAST.CDS.4794, ERR2221380.contigs.RAST.CDS.4117, ERR2221380.contigs.RAST.CDS.264, ERR2221380.contigs.RAST.CDS.3885, ERR2221380.contigs.RAST.CDS.5563, ERR2221380.contigs.RAST.CDS.4655, ERR2221380.contigs.RAST.CDS.5122, ERR2221380.contigs.RAST.CDS.3890